# Gria3
Organism: Mus musculus (translated from human by orthology)
Identifier: B0QZW1

Regulation collected from pathway and interaction resources:
Iqsec2 activates Gria3 [SIGNOR; PMID 27009485]
Lyn (Tyrosine-protein kinase Lyn) acts on Gria3 [HPRD, PhosphoPoint; PMID 9892356]
Ar (Androgen receptor) regulates transcription of Gria3 [HTRIdb; PMID 20610535]
Binding partners, no direction known: Gm49486 [HINT, HPRD, Lit-BM-17; PMID 10027300, 11891216]